One subsystem of EMBL GEMs Geodermatophilus taihuensis DSM 45962, a genome-scale metabolic model of Geodermatophilus taihuensis DSM 45962: 10 reactions and 5 genes.
The model file names no subsystems; reactions are grouped by the subsystem or pathway that their identifiers have in BiGG, VMH, KEGG or MetaCyc, so a group may be only a fragment of its pathway.

- H2O + NAD+ + Propanal → 2 H+ + NADH + Propionate (n-C3:0) in the cytosol. Aldehyde dehydrogenase  propanal  NAD, encoded by WP_091555422.1.
- H2O + NAD+ + Aminoacetaldehyde → Glycine + H+ + NADH in the cytosol. Aldehyde dehydrogenase  aminoacetaldehyde  NAD, encoded by WP_091555422.1.
- H2O + NAD+ + Hexanal → 2 H+ + Hexanoate (n-C6:0) + NADH in the cytosol. Aldehyde dehydrogenase  hexanal  NAD (EC 1.2.1.3, 1.2.1.36, 1.2.1.48), encoded by WP_091555422.1.
- L-Arabinose + H+ + NADPH ⇌ NADP+ + L Arabinitol in the cytosol. Arabinose reductase (EC 1.1.1.2, 1.1.1.21), encoded by WP_091554106.1.
- H2O + Formamide → Formate + Ammonium in the cytosol. FORAMD (EC 3.5.1.49), encoded by WP_091560381.1.
- 2 Glyoxylate + H+ → CO2 + 2 Hydroxy 3 oxopropanoate in the cytosol. Glyoxalate carboligase (EC 4.1.1.47), encoded by WP_091557975.1.
- (R)-Glycerate + NAD+ ⇌ H+ + NADH + 2 Hydroxy 3 oxopropanoate in the cytosol. 2 hydroxy 3 oxopropionate reductase  NAD (EC 1.1.1, 1.1.1.60), no gene assigned.
- 2-Methylcitrate ⇌ Methylisocitrate in the cytosol. Methyl cis aconitase, no gene assigned.
- 2 H2O + Dextrin → 2 D-Glucose in the cytosol. Maltodextrin glucosidase  dextrin, encoded by WP_091553963.1.
- Beta D glucose 6 phosphate ⇌ Beta D Glucose 1 phosphate in the cytosol. B phosphoglucomutase (EC 5.4.2.6), no gene assigned.

Subsystem: Carbohydrates and related molecules